Pathway: Citrate cycle (TCA cycle) - Desulfolithobacter dissulfuricans
KEGG pathway ddu00020
Organism: Desulfolithobacter dissulfuricans (Prokaryotes > Bacteria > Thermodesulfobacteriota > Desulfolithobacter)
Genes are placed on KEGG's reference pathway by orthology. The organism may not use every step.
Class: Metabolism > Carbohydrate metabolism

## Citrate cycle, first carbon oxidation, oxaloacetate => 2-oxoglutarate (module M00010, complete in this genome)
1) Oxaloacetate + Acetyl-CoA <=> Citrate. Citrate + CoA <=> Acetyl-CoA + H2O + Oxaloacetate (R00351, EC 2.3.3.1). Catalysed by citrate synthase: gltA (GF1_23850).
2) Citrate <=> Isocitrate. Citrate <=> cis-Aconitate + H2O (R01325, EC 4.2.1.3). Catalysed by aconitate hydratase A / 2-methylisocitrate dehydratase: GF1_05540. Then: Isocitrate <=> cis-Aconitate + H2O (R01900, EC 4.2.1.3). Catalysed by aconitate hydratase A / 2-methylisocitrate dehydratase: GF1_05540. Alternatively: Citrate <=> Isocitrate (R01324, EC 4.2.1.3). Catalysed by aconitate hydratase A / 2-methylisocitrate dehydratase: GF1_05540.
3) Isocitrate => 2-Oxoglutarate. Isocitrate + NADP+ <=> Oxalosuccinate + NADPH + H+ (R01899, EC 1.1.1.42). Catalysed by isocitrate dehydrogenase: icd (GF1_32410). Then: Oxalosuccinate <=> 2-Oxoglutarate + CO2 (R00268, EC 1.1.1.42). Catalysed by isocitrate dehydrogenase: icd. Alternatively: Isocitrate + NADP+ <=> 2-Oxoglutarate + CO2 + NADPH + H+ (R00267, EC 1.1.1.42). Catalysed by isocitrate dehydrogenase: icd.

## Citrate cycle (TCA cycle, Krebs cycle) (module M00009, partly present)
1) Acetyl-CoA + Oxaloacetate <=> Citrate. Reaction R00351 (gltA), as in step 1 of module M00010.
2) Citrate <=> Isocitrate. Reaction R01325 (GF1_05540), as in step 2 of module M00010. Then: Reaction R01900 (GF1_05540), as in step 2 of module M00010. Alternatively: Reaction R01324 (GF1_05540), as in step 2 of module M00010.
3) Isocitrate => 2-Oxoglutarate. Reaction R01899 (icd), as in step 3 of module M00010. Then: Reaction R00268 (icd), as in step 3 of module M00010. Alternatively: Reaction R00267 (icd), as in step 3 of module M00010.
4) 2-Oxoglutarate + Enzyme N6-(lipoyl)lysine => [Dihydrolipoyllysine-residue succinyltransferase] S-succinyldihydrolipoyllysine. Reaction R00621 then R03316 or R01700. No gene is listed for this step.
5) [Dihydrolipoyllysine-residue succinyltransferase] S-succinyldihydrolipoyllysine <=> Succinyl-CoA + Enzyme N6-(dihydrolipoyl)lysine. Reaction R02570. No gene is listed for this step.
6) Enzyme N6-(dihydrolipoyl)lysine <=> Enzyme N6-(lipoyl)lysine. Reaction R07618. No gene is listed for this step.
  Alternative to steps 4-5: 2-Oxoglutarate <=> Succinyl-CoA. 2 Reduced ferredoxin + Succinyl-CoA + CO2 + 2 H+ <=> 2 Oxidized ferredoxin + 2-Oxoglutarate + CoA (R01197, EC 1.2.7.11, 1.2.7.3). Catalysed by 2-oxoglutarate/2-oxoacid ferredoxin oxidoreductase subunit alpha: GF1_14420; 2-oxoglutarate/2-oxoacid ferredoxin oxidoreductase subunit beta: GF1_14430; 2-oxoglutarate ferredoxin oxidoreductase subunit gamma: korC (GF1_14440).
7) Succinyl-CoA <=> Succinate. ATP + Succinate + CoA <=> ADP + Orthophosphate + Succinyl-CoA (R00405, EC 6.2.1.5). Catalysed by succinyl-CoA synthetase alpha subunit: GF1_29600; succinyl-CoA synthetase beta subunit: sucC (GF1_29590).
8) Succinate <=> Fumarate. Quinone + Succinate <=> Hydroquinone + Fumarate (R02164, EC 1.3.5.1). Catalysed by succinate dehydrogenase flavoprotein subunit: sdhA (GF1_11240); succinate dehydrogenase iron-sulfur subunit: GF1_11230.
9) Fumarate <=> (S)-Malate. (S)-Malate <=> Fumarate + H2O (R01082, EC 4.2.1.2). Catalysed by fumarate hydratase, class I: fumB (GF1_14310).
10) (S)-Malate <=> Oxaloacetate. (S)-Malate + NAD+ <=> Oxaloacetate + NADH + H+ (R00342, EC 1.1.1.37). Catalysed by malate dehydrogenase: mdh (GF1_15220).

## Further reactions
  Pyruvate <=> Acetyl-CoA. 2 Reduced ferredoxin + Acetyl-CoA + CO2 + 2 H+ <=> 2 Oxidized ferredoxin + Pyruvate + CoA (R01196, EC 1.2.7.1, 1.2.7.11). Catalysed by 2-oxoglutarate/2-oxoacid ferredoxin oxidoreductase subunit alpha: GF1_14420; 2-oxoglutarate/2-oxoacid ferredoxin oxidoreductase subunit beta: GF1_14430; pyruvate-ferredoxin/flavodoxin oxidoreductase: por (GF1_20380).
  Oxaloacetate => Phosphoenolpyruvate. ATP + Oxaloacetate <=> ADP + Phosphoenolpyruvate + CO2 (R00341, EC 4.1.1.49). Catalysed by phosphoenolpyruvate carboxykinase (ATP): pckA2 (GF1_18450).
  Pyruvate => Oxaloacetate. ATP + Pyruvate + HCO3- <=> ADP + Orthophosphate + Oxaloacetate (R00344, EC 6.4.1.1). Catalysed by pyruvate carboxylase subunit A: accC2 (GF1_10550).

## Modules complete in this genome
  Citrate cycle, first carbon oxidation, oxaloacetate => 2-oxoglutarate (M00010)
  Gluconeogenesis, oxaloacetate => fructose-6P (M00003)
  Pyruvate oxidation, pyruvate => acetyl-CoA (M00307)
